Organism: Thermoflavifilum aggregans. Proteins placed by automatic annotation (unreviewed entries).

Sub-pathway: chorismate from D-erythrose 4-phosphate and phosphoenolpyruvate
Step 3 of 7: 3-dehydroquinate dehydratase (EC 4.2.1.10). Genes: aroQ (BXY57_0872, A0A2M9CTP8)
  3-dehydroquinate = 3-dehydroshikimate + H2O [RHEA:21096]
Step 5 of 7: shikimate kinase (EC 2.7.1.71). Genes: aroK (BXY57_1465, A0A2M9CVD8)
  shikimate + ATP = 3-phosphoshikimate + ADP + H(+) [RHEA:13121]
Step 6 of 7: 3-phosphoshikimate 1-carboxyvinyltransferase (EC 2.5.1.19). Genes: aroA (BXY57_1155, A0A2M9CUH5)
  3-phosphoshikimate + phosphoenolpyruvate = 5-O-(1-carboxyvinyl)-3-phosphoshikimate + phosphate [RHEA:21256]
Step 7 of 7: chorismate synthase (EC 4.2.3.5). Genes: aroC (BXY57_1156, A0A2M9CUH9)
  5-O-(1-carboxyvinyl)-3-phosphoshikimate = chorismate + phosphate [RHEA:21020]

Pathway: chorismate biosynthesis (metabolic intermediate biosynthesis) in Thermoflavifilum aggregans.
